Protein modification > ADP-ribosylation > protein ADP-ribosyltransferase (PARP)
Chenopodium quinoa, MapMan bin assignment (MapMan store resource 546)

Identifier: 18.5.1
Parent bin: Protein modification > ADP-ribosylation

Genes assigned to this bin (6):
- aur62008678-ra
- aur62039221-ra
- aur62024743-ra
- aur62009776-ra
- aur62025568-ra
- aur62011902-ra
